S-adenosyl-L-methionine biosynthesis in Smittium culicis

Class: Amino-acid biosynthesis. Proteins placed by automatic annotation (unreviewed entries).

Sub-pathway: S-adenosyl-L-methionine from L-methionine
Step 1 of 1: methionine adenosyltransferase (EC 2.5.1.6). Genes: AYI70_g11923 (A0A1R1WZP8), AYI69_g680 (A0A1R1YSG7)
  L-methionine + ATP + H2O = S-adenosyl-L-methionine + phosphate + diphosphate [RHEA:21080]

Not placed at a step:
Other members. Genes: AYI70_g11322 (A0A1R1X2D6), AYI69_g1976 (A0A1R1YNR7)
